Nutrient uptake > phosphorus assimilation > phosphate uptake > phosphate transporter trafficking factor (PHF1)
Medicago truncatula, MapMan bin assignment (PLAZA 5.0)

Identifier: 25.3.2.3
Parent bin: Nutrient uptake > phosphorus assimilation > phosphate uptake

Genes assigned to this bin (1):
- Medtr1g090873
